# Protein homeostasis > ubiquitin-proteasome system > ubiquitin-fold protein conjugation > Cullin-based ubiquitylation complexes > CUL3-BTB E3 ubiquitin ligase complexes > BTB/POZ substrate adaptor activities > substrate adaptor (NPY)

Organism: Zea mays
Source: MapMan bin assignment (MapMan store resource 537)

Genes assigned to this bin (8):
LOC100285179, LOC100279869, LOC100281544, LOC100280174, LOC103632767, LOC100279255, LOC100280048, LOC100278373

Identifier: 19.2.2.8.2.2.8
Parent bin: Protein homeostasis > ubiquitin-proteasome system > ubiquitin-fold protein conjugation > Cullin-based ubiquitylation complexes > CUL3-BTB E3 ubiquitin ligase complexes > BTB/POZ substrate adaptor activities
